# Carbon fixation in photosynthetic organisms - Erythrobacter aureus
KEGG pathway err00710
Organism: Erythrobacter aureus (Prokaryotes > Bacteria > Alphaproteobacteria > Erythrobacter)
Genes are placed on KEGG's reference pathway by orthology. The organism may not use every step.
Only part of this genome's gene assignments is listed here.
Class: Metabolism > Energy metabolism

[CAM (Crassulacean acid metabolism), dark (module M00168, complete in this genome)]
1. Phosphoenolpyruvate + CO2 => Oxaloacetate. Orthophosphate + Oxaloacetate <=> H2O + Phosphoenolpyruvate + CO2 (R00345, EC 4.1.1.31). Catalysed by phosphoenolpyruvate carboxylase: DVR09_03885.
2. Oxaloacetate => (S)-Malate. (S)-Malate + NAD+ <=> Oxaloacetate + NADH + H+ (R00342, EC 1.1.1.37). Catalysed by malate dehydrogenase: mdh (DVR09_11685).

[Reductive pentose phosphate cycle (Calvin cycle) (module M00165, partly present)]
1. CO2 + D-Ribulose 1,5-bisphosphate => 3-Phospho-D-glycerate. Reaction R00024.
2. 3-Phospho-D-glycerate => 3-Phospho-D-glyceroyl phosphate. ATP + 3-Phospho-D-glycerate <=> ADP + 3-Phospho-D-glyceroyl phosphate (R01512, EC 2.7.2.3). Catalysed by phosphoglycerate kinase: DVR09_08910.
3. 3-Phospho-D-glyceroyl phosphate => D-Glyceraldehyde 3-phosphate. D-Glyceraldehyde 3-phosphate + Orthophosphate + NAD+ <=> 3-Phospho-D-glyceroyl phosphate + NADH + H+ (R01061, EC 1.2.1.12). Catalysed by glyceraldehyde 3-phosphate dehydrogenase (phosphorylating): gap (DVR09_08905).
4. D-Glyceraldehyde 3-phosphate <=> Glycerone phosphate (R01015, EC 5.3.1.1). Catalysed by triosephosphate isomerase (TIM): DVR09_10120.
5. D-Glyceraldehyde 3-phosphate + Glycerone phosphate => D-Fructose 1,6-bisphosphate. D-Fructose 1,6-bisphosphate <=> Glycerone phosphate + D-Glyceraldehyde 3-phosphate (R01068, EC 4.1.2.13). Catalysed by fructose-bisphosphate aldolase, class I: DVR09_08925.
6. D-Fructose 1,6-bisphosphate => D-Fructose 6-phosphate. D-Fructose 1,6-bisphosphate + H2O <=> D-Fructose 6-phosphate + Orthophosphate (R00762, EC 3.1.3.11). Catalysed by fructose-1,6-bisphosphatase II / sedoheptulose-1,7-bisphosphatase: glpX (DVR09_03285).
7. D-Fructose 6-phosphate + D-Glyceraldehyde 3-phosphate <=> D-Erythrose 4-phosphate + D-Xylulose 5-phosphate (R01067, EC 2.2.1.1). Catalysed by transketolase: tkt (DVR09_08900).
8. D-Erythrose 4-phosphate + Glycerone phosphate => Sedoheptulose 1,7-bisphosphate. Sedoheptulose 1,7-bisphosphate <=> Glycerone phosphate + D-Erythrose 4-phosphate (R01829, EC 4.1.2.13). Catalysed by fructose-bisphosphate aldolase, class I: DVR09_08925.
9. From the product of step 7: D-Erythrose 4-phosphate + D-Fructose 6-phosphate => Sedoheptulose 7-phosphate + D-Glyceraldehyde 3-phosphate. Sedoheptulose 7-phosphate + D-Glyceraldehyde 3-phosphate <=> D-Erythrose 4-phosphate + D-Fructose 6-phosphate (R08575, EC 2.2.1.2). Catalysed by transaldolase: fsa (DVR09_12520).
10. From the product of step 8: Sedoheptulose 1,7-bisphosphate => Sedoheptulose 7-phosphate. Sedoheptulose 1,7-bisphosphate + H2O <=> Sedoheptulose 7-phosphate + Orthophosphate (R01845, EC 3.1.3.11, 3.1.3.37). Catalysed by fructose-1,6-bisphosphatase II / sedoheptulose-1,7-bisphosphatase: glpX.
11. Sedoheptulose 7-phosphate + D-Glyceraldehyde 3-phosphate <=> D-Ribose 5-phosphate + D-Xylulose 5-phosphate (R01641, EC 2.2.1.1). Catalysed by transketolase: tkt.
12. D-Ribose 5-phosphate <=> D-Ribulose 5-phosphate (R01056, EC 5.3.1.6). Catalysed by ribose 5-phosphate isomerase B: DVR09_09375.
13. From the product of step 11: D-Xylulose 5-phosphate => D-Ribulose 5-phosphate. D-Ribulose 5-phosphate <=> D-Xylulose 5-phosphate (R01529, EC 5.1.3.1). Catalysed by ribulose-phosphate 3-epimerase: DVR09_02045.
14. D-Ribulose 5-phosphate => D-Ribulose 1,5-bisphosphate. Reaction R01523.

[Further reactions]
* Oxaloacetate => Phosphoenolpyruvate. ATP + Oxaloacetate <=> ADP + Phosphoenolpyruvate + CO2 (R00341, EC 4.1.1.49). Catalysed by phosphoenolpyruvate carboxykinase (ATP): DVR09_06595.
* (S)-Malate <=> Pyruvate + CO2. (S)-Malate + NADP+ <=> Pyruvate + CO2 + NADPH + H+ (R00216, EC 1.1.1.40). Catalysed by malate dehydrogenase (oxaloacetate-decarboxylating)(NADP+): DVR09_03670.

[Modules complete in this genome]
* CAM (Crassulacean acid metabolism), dark (M00168)
